MapMan bin: External stimuli response > virus > virus movement > plasmodesmal protein (PDLP)
Species: Pisum sativum
Database: MapMan bin assignment (PLAZA 5.0)
Identifier: 26.11.1.1
Parent bin: External stimuli response > virus > virus movement

Genes assigned to this bin (9):
Psat2g046360, Psat3g054640, Psat3g054680, Psat3g168000, Psat5g121040, Psat6g107400, Psat6g131440, Psat6g143880, Psat7g009120
